Atp5f1e
Organism: Rattus norvegicus (translated from human by orthology)
Identifier: P29418
Protein name: ATP synthase F(1) complex subunit epsilon, mitochondrial

Regulation collected from pathway and interaction resources:
1. A0A0G2JSI8 regulates transcription of Atp5f1e [HTRIdb; PMID 20610535]
2. Binding partners, no direction known: Atp5f1d [HINT, HuRI, IntAct; PMID 33961781, 37244256, 32296183]